A KEGG organism pathway
Organism: Chloroflexus aurantiacus (Prokaryotes > Bacteria > Chloroflexota > Chloroflexus)
Derived from the reference map by orthology, which does not show that the pathway is active here.

Reactions
Catechol => 2-Hydroxymuconate semialdehyde. Catechol + Oxygen <=> 2-Hydroxymuconate semialdehyde (R00816, EC 1.13.11.2). Catalysed by catechol 2,3-dioxygenase: Caur_2791.
2-Hydroxymuconate semialdehyde => 2-Hydroxy-2,4-pentadienoate. 2-Hydroxy-2,4-pentadienoate + Formate <=> 2-Hydroxymuconate semialdehyde + H2O (R02604, EC 3.7.1.9). Catalysed by 2-hydroxymuconate-semialdehyde hydrolase: Caur_1353.
2-Hydroxy-2,4-pentadienoate => 4-Hydroxy-2-oxopentanoate. 2-Hydroxy-2,4-pentadienoate + H2O <=> 4-Hydroxy-2-oxopentanoate (R02601, EC 4.2.1.80). Catalysed by 2-keto-4-pentenoate hydratase: Caur_1357.
4-Hydroxy-2-oxopentanoate => Acetaldehyde + Pyruvate. Acetaldehyde + Pyruvate <=> 4-Hydroxy-2-oxopentanoate (R00750, EC 4.1.3.39). Catalysed by 4-hydroxy 2-oxovalerate aldolase: Caur_1351.
Acetaldehyde <=> Acetyl-CoA. Acetaldehyde + CoA + NAD+ <=> Acetyl-CoA + NADH + H+ (R00228, EC 1.2.1.10). Catalysed by acetaldehyde dehydrogenase: Caur_1350.
2-Hydroxymuconate semialdehyde => 2-Hydroxymuconate. 2-Hydroxymuconate semialdehyde + NAD+ + H2O <=> 2-Hydroxymuconate + NADH + H+ (R02762, EC 1.2.1.85). Catalysed by aminomuconate-semialdehyde/2-hydroxymuconate-6-semialdehyde dehydrogenase: Caur_1356.
2-Hydroxymuconate <=> gamma-Oxalocrotonate (R03966, EC 5.3.2.6). Catalysed by 4-oxalocrotonate tautomerase: Caur_1354.
3-Oxoadipyl-CoA => Succinyl-CoA + Acetyl-CoA. Succinyl-CoA + Acetyl-CoA <=> CoA + 3-Oxoadipyl-CoA (R00829, EC 2.3.1.16). Catalysed by acetyl-CoA acyltransferase: Caur_3220.
3-Hydroxypimeloyl-CoA => 3-Oxopimeloyl-CoA. 3-Hydroxypimeloyl-CoA + NAD+ <=> 3-Oxopimeloyl-CoA + NADH + H+ (R05305, EC 1.1.1.35). Catalysed by 3-hydroxyacyl-CoA dehydrogenase: Caur_3221.
3-Oxopimeloyl-CoA => Glutaryl-CoA. 3-Oxopimeloyl-CoA + CoA <=> Glutaryl-CoA + Acetyl-CoA (R05586, EC 2.3.1.16). Catalysed by acetyl-CoA acyltransferase: Caur_3220.
Glutaryl-CoA => Crotonoyl-CoA. Glutaryl-CoA + Electron-transferring flavoprotein <=> Crotonoyl-CoA + Reduced electron-transferring flavoprotein + CO2 (R02488, EC 1.3.8.6). Catalysed by glutaryl-CoA dehydrogenase: Caur_3557, Caur_3845.
Crotonoyl-CoA => (S)-3-Hydroxybutanoyl-CoA. (S)-3-Hydroxybutanoyl-CoA <=> Crotonoyl-CoA + H2O (R03026, EC 4.2.1.17). Catalysed by enoyl-CoA hydratase: Caur_0101.
Acetoacetyl-CoA => Acetyl-CoA. 2 Acetyl-CoA <=> CoA + Acetoacetyl-CoA (R00238, EC 2.3.1.16, 2.3.1.9). Catalysed by acetyl-CoA C-acetyltransferase: Caur_0234, Caur_1461, Caur_1540; acetyl-CoA acyltransferase: Caur_3220.
Glutaryl-CoA => Glutaconyl-1-CoA. Glutaryl-CoA + Acceptor <=> Glutaconyl-1-CoA + Reduced acceptor (R05579, EC 1.3.99.32). Catalysed by glutaryl-CoA dehydrogenase (non-decarboxylating): Caur_2663.
Glutaconyl-1-CoA => Crotonoyl-CoA. Glutaconyl-1-CoA <=> Crotonoyl-CoA + CO2 (R03028, EC 1.3.8.6, 7.2.4.5). Catalysed by carboxybiotin decarboxylase: Caur_3052, Caur_3432; glutaconyl-CoA/methylmalonyl-CoA decarboxylase subunit gamma: Caur_3053, Caur_3433; glutaconyl-CoA/methylmalonyl-CoA decarboxylase subunit delta: Caur_3054, Caur_3434.
3-Sulfocatechol => 2-Hydroxymuconate. 3-Sulfocatechol + Oxygen + H2O <=> 2-Hydroxymuconate + Sulfite (R07795, EC 1.13.11.2). Catalysed by catechol 2,3-dioxygenase: Caur_2791.

The pathway described above: Benzoate degradation - Chloroflexus aurantiacus
KEGG pathway cau00362
Class: Metabolism > Xenobiotics biodegradation and metabolism

Modules complete in this genome
Catechol meta-cleavage, catechol => acetyl-CoA / 4-methylcatechol => propanoyl-CoA (M00569)
